Cofactor and Prosthetic Group Biosynthesis in Francisella philomiragia subsp philomiragia ATCC 25017
Subsystem of EMBL GEMs Francisella philomiragia subsp philomiragia ATCC 25017, a genome-scale metabolic model of Francisella philomiragia subsp philomiragia ATCC 25017. It holds 115 reactions and 84 genes.
The model file names no subsystems; reactions are grouped by the subsystem or pathway that their identifiers have in BiGG, VMH, KEGG or MetaCyc, so a group may be only a fragment of its pathway.

1. 4-amino-4-deoxychorismate synthase, EC 2.6.1.85
   Chorismate + L-Glutamine => 4-amino-4-deoxychorismate + L-Glutamate  (cytosol)
   Genes: WP_012281070.1

2. 4-aminobenzoate synthase, EC 4.1.3.38
   4-amino-4-deoxychorismate => 4-Aminobenzoate + H+ + Pyruvate  (cytosol)
   Genes: WP_012281070.1

3. 1-deoxy-D-xylulose 5-phosphate synthase, EC 2.2.1.7
   Glyceraldehyde 3-phosphate + H+ + Pyruvate => CO2 + 1-deoxy-D-xylulose 5-phosphate  (cytosol)
   Genes: WP_012281005.1

4. 1-deoxy-D-xylulose reductoisomerase, EC 1.1.1.267
   1-deoxy-D-xylulose 5-phosphate + H+ + NADPH => 2-C-methyl-D-erythritol 4-phosphate + NADP+  (cytosol)
   Genes: WP_012280574.1

5. 2-C-methyl-D-erythritol 4-phosphate cytidylyltransferase, EC 2.7.7.60
   2-C-methyl-D-erythritol 4-phosphate + CTP + H+ => 4-(cytidine 5'-diphospho)-2-C-methyl-D-erythritol + Diphosphate  (cytosol)
   Genes: WP_012279738.1

6. 4-(cytidine 5'-diphospho)-2-C-methyl-D-erythritol kinase, EC 2.7.1.148
   4-(cytidine 5'-diphospho)-2-C-methyl-D-erythritol + ATP => 2-phospho-4-(cytidine 5'-diphospho)-2-C-methyl-D-erythritol + ADP + H+  (cytosol)
   Genes: WP_012280116.1

7. 2-C-methyl-D-erythritol 2,4-cyclodiphosphate synthase, EC 4.6.1.12
   2-phospho-4-(cytidine 5'-diphospho)-2-C-methyl-D-erythritol => 2-C-methyl-D-erythritol 2,4-cyclodiphosphate + CMP  (cytosol)
   Genes: WP_012280829.1

8. 2C-methyl-D-erythritol 2,4 cyclodiphosphate dehydratase
   2-C-methyl-D-erythritol 2,4-cyclodiphosphate + NADH => 1-hydroxy-2-methyl-2-(E)-butenyl 4-diphosphate + H2O + NAD+  (cytosol)
   Genes: WP_012279595.1

9. 1-hydroxy-2-methyl-2-(E)-butenyl 4-diphosphate reductase (dmpp), EC 1.17.1.2
   H+ + 1-hydroxy-2-methyl-2-(E)-butenyl 4-diphosphate + NADH => Dimethylallyl diphosphate + H2O + NAD+  (cytosol)
   Genes: WP_012279959.1 or WP_041268079.1

10. Dimethylallyltranstransferase, EC 2.5.1.1
   Dimethylallyl diphosphate + Isopentenyl diphosphate => Geranyl diphosphate + Diphosphate  (cytosol)
   Genes: WP_012280580.1

11. Geranyltranstransferase, EC 2.5.1.10
   Geranyl diphosphate + Isopentenyl diphosphate => Farnesyl diphosphate + Diphosphate  (cytosol)
   Genes: WP_012280580.1

12. Octaprenyl pyrophosphate synthase, EC 2.5.1.90
   Farnesyl diphosphate + 5 Isopentenyl diphosphate => All-trans-Octaprenyl diphosphate + 5 Diphosphate  (cytosol)
   Genes: WP_012280989.1

13. 1,4-dihydroxy-2-naphthoate octaprenyltransferase
   1,4-Dihydroxy-2-naphthoate + All-trans-Octaprenyl diphosphate => 2-Demethylmenaquinone 8 + CO2 + H+ + Diphosphate  (cytosol)

14. S-adenosylmethione:2-demethylmenaquinone methyltransferase
   2-Demethylmenaquinone 8 + S-Adenosyl-L-methionine => S-Adenosyl-L-homocysteine + H+ + Menaquinone 8  (cytosol)
   Genes: ubiE [WP_012279875_1]

15. L-aspartate oxidase
   L-Aspartate + Menaquinone 8 => H+ + Iminoaspartate + Menaquinol 8  (cytosol)
   Genes: WP_012281124.1

16. Quinolinate synthase, EC 2.5.1.72
   Dihydroxyacetone phosphate + Iminoaspartate => 2 H2O + Phosphate + Quinolinate  (cytosol)
   Genes: WP_012281126.1

17. Nicotinate-nucleotide diphosphorylase (carboxylating), EC 2.4.2.19
   2 H+ + 5-Phospho-alpha-D-ribose 1-diphosphate + Quinolinate => CO2 + Nicotinate D-ribonucleotide + Diphosphate  (cytosol)
   Genes: WP_012281125.1

18. Hydroxybenzoate octaprenyltransferase, EC 2.5.1.39
   4-Hydroxybenzoate + All-trans-Octaprenyl diphosphate => 3-Octaprenyl-4-hydroxybenzoate + Diphosphate  (cytosol)
   Genes: WP_012279941.1

19. Octaprenyl-hydroxybenzoate decarboxylase, EC 4.1.1.98
   3-Octaprenyl-4-hydroxybenzoate + H+ => 2-Octaprenylphenol + CO2  (cytosol)

20. 2-Octaprenylphenol hydroxylase
   2-Octaprenylphenol + 0.5 O2 => 2-Octaprenyl-6-hydroxyphenol  (cytosol)
   Genes: WP_012279877.1

21. Undecaprenyl diphosphate synthase, EC 2.5.1, 2.5.1.31, 2.5.1.
   Farnesyl diphosphate + 8 Isopentenyl diphosphate => 8 Diphosphate + Undecaprenyl diphosphate  (cytosol)
   Genes: WP_012280038.1

22. 1-hydroxy-2-methyl-2-(E)-butenyl 4-diphosphate reductase (ipdp), EC 1.17.1.2
   H+ + 1-hydroxy-2-methyl-2-(E)-butenyl 4-diphosphate + NADH => H2O + Isopentenyl diphosphate + NAD+  (cytosol)
   Genes: WP_012279959.1 or WP_041268079.1

23. Thiazole phosphate synthesis
   ATP + L-Cysteine + 1-deoxy-D-xylulose 5-phosphate + L-Tyrosine => 4-Methyl-5-(2-phosphoethyl)-thiazole + L-Alanine + AMP + CO2 + H+ + H2O + Diphosphate + 4-Hydroxy-benzyl alcohol  (cytosol)

24. Thiamine-phosphate diphosphorylase, EC 2.5.1.3
   2-Methyl-4-amino-5-hydroxymethylpyrimidine diphosphate + 4-Methyl-5-(2-phosphoethyl)-thiazole + H+ => Diphosphate + Thiamin monophosphate  (cytosol)
   Genes: WP_012279642.1

25. Thiamine-phosphate kinase, EC 2.7.4.16
   ATP + Thiamin monophosphate => ADP + Thiamine diphosphate  (cytosol)
   Genes: WP_012281134.1

26. Alanine transaminase
   L-Alanine + Pyridoxal 5'-phosphate => Pyridoxamine 5'-phosphate + Pyruvate  (cytosol)
   Genes: WP_012280768.1

27. Hypothetical enyme, EC 3.1.3.74
   H2O + Pyridoxamine 5'-phosphate => Phosphate + Pyridoxamine  (cytosol)

28. Pyridoxamine kinase, EC 2.7.1.35
   ATP + Pyridoxamine => ADP + H+ + Pyridoxamine 5'-phosphate  (cytosol)
   Genes: WP_012280072.1

29. Pyridoxamine 5'-phosphate oxidase, EC 1.4.3.5
   H2O + O2 + Pyridoxamine 5'-phosphate => Hydrogen peroxide + Ammonium + Pyridoxal 5'-phosphate  (cytosol)
   Genes: WP_012280947.1

30. D-alanine transaminase
   D-Alanine + Pyridoxal 5'-phosphate => Pyridoxamine 5'-phosphate + Pyruvate  (cytosol)
   Genes: WP_012280768.1

31. Thiazole phosphate synthesis
   ATP + Dehydroglycine + 1-deoxy-D-xylulose 5-phosphate + H+ + IscS with bound sulfur + NADPH => 4-Methyl-5-(2-phosphoethyl)-thiazole + AMP + CO2 + 2 H2O + IscS sulfur acceptor protein + NADP+ + Diphosphate  (cytosol)

32. ISC Cysteine desulfuration
   L-Cysteine + IscS sulfur acceptor protein => L-Alanine + IscS with bound sulfur  (cytosol)
   Genes: WP_012280778.1

33. Dihydrofolate synthase, EC 6.3.2.17
   ATP + Dihydropteroate + L-Glutamate => ADP + 7,8-Dihydrofolate + H+ + Phosphate  (cytosol)
   Genes: WP_012280016.1

34. Dihydrofolate reductase, EC 1.5.1.3
   7,8-Dihydrofolate + H+ + NADPH <=> NADP+ + 5,6,7,8-Tetrahydrofolate  (cytosol)
   Genes: WP_012280041.1

35. Gamma-glutamylcysteine synthetase, EC 6.3.2.2
   ATP + L-Cysteine + L-Glutamate => ADP + Gamma-L-Glutamyl-L-cysteine + H+ + Phosphate  (cytosol)
   Genes: WP_012280012.1

36. Glutathione synthetase, EC 6.3.2.3
   ATP + Gamma-L-Glutamyl-L-cysteine + Glycine => ADP + Reduced glutathione + H+ + Phosphate  (cytosol)
   Genes: WP_012281090.1

37. Formaldehyde glutathione ligase (spontaneous), EC 4.4.1.22
   Formaldehyde + Reduced glutathione <=> Hydroxymethylglutathione  (cytosol)
   Genes: none (spontaneous)

38. Formaldehyde dehydrogenase, EC 1.1.1, 1.1.1.284
   Hydroxymethylglutathione + NAD+ <=> S-Formylglutathione + H+ + NADH  (cytosol)
   Genes: WP_012279916.1

39. S-Formylglutathione hydralase, EC 3.1.2.12
   S-Formylglutathione + H2O => Formate + Reduced glutathione + H+  (cytosol)

40. Glutathione oxidoreductase, EC 1.8.1.7
   Oxidized glutathione + H+ + NADPH <=> 2 Reduced glutathione + NADP+  (cytosol)
   Genes: WP_012281060.1

41. Glutamyl-tRNA synthetase, EC 6.1.1.24
   ATP + L-Glutamate + TRNA (Glu) => AMP + L-Glutamyl-tRNA(Glu) + Diphosphate  (cytosol)
   Genes: WP_012280045.1

42. Glutamyl-tRNA reductase, EC 1.2.1.70
   L-Glutamyl-tRNA(Glu) + H+ + NADPH => L-Glutamate 1-semialdehyde + NADP+ + TRNA (Glu)  (cytosol)
   Genes: WP_012280457.1

43. Glutamate-1-semialdehyde aminotransferase, EC 5.4.3.8
   L-Glutamate 1-semialdehyde <=> 5-Amino-4-oxopentanoate  (cytosol)
   Genes: WP_012281089.1

44. Porphobilinogen synthase, EC 4.2.1.24
   2 5-Amino-4-oxopentanoate => H+ + 2 H2O + Porphobilinogen  (cytosol)
   Genes: WP_012279790.1

45. Hydroxymethylbilane synthase, EC 4.3.1.8
   H2O + 4 Porphobilinogen => Hydroxymethylbilane + 4 Ammonium  (cytosol)
   Genes: WP_012280129.1

46. Uroporphyrinogen-III synthase, EC 4.2.1.75
   Hydroxymethylbilane => H2O + Uroporphyrinogen III  (cytosol)

47. Uroporphyrinogen decarboxylase (uroporphyrinogen III), EC 4.1.1.37
   4 H+ + Uroporphyrinogen III => 4 CO2 + Coproporphyrinogen III  (cytosol)
   Genes: WP_012280353.1

48. Coproporphyrinogen oxidase (O2 required), EC 1.3.3.3
   Coproporphyrinogen III + 2 H+ + O2 => 2 CO2 + 2 H2O + Protoporphyrinogen IX  (cytosol)
   Genes: WP_012281119.1

49. Protoporphyrinogen oxidase (aerobic), EC 1.3.3.4
   1.5 O2 + Protoporphyrinogen IX => 3 H2O + Protoporphyrin  (cytosol)
   Genes: WP_012280459.1

50. Ferrochelatase, EC 4.99.1.1
   Fe2+ + Protoporphyrin => 2 H+ + Protoheme  (cytosol)
   Genes: WP_041268208.1

51. Oxygen Independent coproporphyrinogen-III oxidase, EC 1.3.99.22
   2 S-Adenosyl-L-methionine + Coproporphyrinogen III => 2 CO2 + 2 5'-Deoxyadenosine + 2 L-Methionine + Protoporphyrinogen IX  (cytosol)
   Genes: WP_012280390.1

52. 5'-deoxyadenosine nuclosidase
   5'-Deoxyadenosine + H2O => 5'-deoxyribose + Adenine  (cytosol)

53. S-adenosylmethione:2-demthylmenaquinole methyltransferase (menaquinone 8), EC 2.1.1.163
   2-Demethylmenaquinol 8 + S-Adenosyl-L-methionine => S-Adenosyl-L-homocysteine + H+ + Menaquinol 8  (cytosol)
   Genes: ubiE [WP_012279875_1]

54. 4-amino-2-methyl-5-phosphomethylpyrimidine synthetase
   5-amino-1-(5-phospho-D-ribosyl)imidazole + H2O => 4-Amino-2-methyl-5-phosphomethylpyrimidine + 2 Formate + 4 H+  (cytosol)
   Genes: WP_012279646.1

55. Phosphomethylpyrimidine kinase, EC 2.7.4.7
   4-Amino-2-methyl-5-phosphomethylpyrimidine + ATP => 2-Methyl-4-amino-5-hydroxymethylpyrimidine diphosphate + ADP  (cytosol)
   Genes: WP_012279642.1

56. 4-amino-2-methyl-5-phosphomethylpyrimidine synthetase
   5-amino-1-(5-phospho-D-ribosyl)imidazole + H2O + NAD+ => 4-Amino-2-methyl-5-phosphomethylpyrimidine + 2 Formate + 3 H+ + NADH  (cytosol)
   Genes: WP_012279646.1

57. Aspartate 1-decarboxylase, EC 4.1.1.15
   L-Aspartate + H+ => Beta-Alanine + CO2  (cytosol)
   Genes: WP_012280337.1 or panD [WP_012280696_1]

58. Pantothenate synthase, EC 6.3.2.1
   Beta-Alanine + ATP + (R)-Pantoate => AMP + H+ + (R)-Pantothenate + Diphosphate  (cytosol)
   Genes: WP_012280697.1

59. Pantothenate kinase, EC 2.7.1.33
   ATP + (R)-Pantothenate => D-4'-Phosphopantothenate + ADP + H+  (cytosol)
   Genes: WP_004287355.1 or udk [WP_004288126_1]

60. Phosphopantothenate-cysteine ligase, EC 6.3.2.5
   D-4'-Phosphopantothenate + CTP + L-Cysteine => N-((R)-4-Phosphopantothenoyl)-L-cysteine + CMP + H+ + Diphosphate  (cytosol)
   Genes: WP_012281169.1

61. Phosphopantothenoylcysteine decarboxylase, EC 4.1.1.36
   N-((R)-4-Phosphopantothenoyl)-L-cysteine + H+ => CO2 + Pantetheine 4'-phosphate  (cytosol)
   Genes: WP_012281169.1

62. Pantetheine-phosphate adenylyltransferase, EC 2.7.7.3
   ATP + H+ + Pantetheine 4'-phosphate => Dephospho-CoA + Diphosphate  (cytosol)
   Genes: WP_012279670.1

63. Dephospho-CoA kinase, EC 2.7.1.24
   ATP + Dephospho-CoA => ADP + CoA + H+  (cytosol)
   Genes: coaE [WP_004287158_1]

64. L-aspartate oxidase
   L-Aspartate + Ubiquinone-8 => H+ + Iminoaspartate + Ubiquinol-8  (cytosol)
   Genes: WP_012281124.1

65. L-aspartate oxidase, EC 1.5.99
   L-Aspartate + Fumarate => H+ + Iminoaspartate + Succinate  (cytosol)
   Genes: WP_012281124.1

66. L-aspartate oxidase, EC 1.4.3.16
   L-Aspartate + O2 => H+ + Hydrogen peroxide + Iminoaspartate  (cytosol)
   Genes: WP_012281124.1

67. Biotin synthase (ala-L producing)
   L-Cysteine + Dethiobiotin => L-Alanine + Biotin + 2 H+  (cytosol)
   Genes: WP_012281076.1

68. Biotin synthase, EC 2.8.1.6
   Dethiobiotin + 2 Sulfur <=> Biotin + Hydrogen sulfide  (cytosol)

69. Biotin synthase, EC 2.8.1.6
   S-Adenosyl-L-methionine + Dethiobiotin + Sulfur => Biotin + 5'-Deoxyadenosine + H+ + L-Methionine  (cytosol)
   Genes: WP_012281076.1

70. 3,4-Dihydroxy-2-butanone-4-phosphate synthase, EC 4.1.99.12
   D-Ribulose 5-phosphate => 3,4-dihydroxy-2-butanone 4-phosphate + Formate + H+  (cytosol)
   Genes: WP_012280147.1

71. Riboflavin synthase, EC 2.5.1.78
   4-(1-D-Ribitylamino)-5-aminouracil + 3,4-dihydroxy-2-butanone 4-phosphate => 6,7-Dimethyl-8-(1-D-ribityl)lumazine + 2 H2O + Phosphate  (cytosol)
   Genes: WP_012280146.1 and WP_012280148.1

72. Riboflavin synthase, EC 2.5.1.9
   2 6,7-Dimethyl-8-(1-D-ribityl)lumazine => 4-(1-D-Ribitylamino)-5-aminouracil + Riboflavin  (cytosol)
   Genes: WP_012280148.1 or (WP_012280146.1 and WP_012280148.1)

73. Riboflavin kinase, EC 2.7.1.26
   ATP + Riboflavin => ADP + FMN + H+  (cytosol)
   Genes: WP_012279886.1

74. FMN adenylyltransferase, EC 2.7.7.2
   ATP + FMN + H+ => FAD + Diphosphate  (cytosol)
   Genes: WP_012279886.1

75. GDP diphosphokinase, EC 2.7.6.5
   ATP + GDP => AMP + H+ + Guanosine 3',5'-bis(diphosphate)  (cytosol)
   Genes: WP_004287514.1 or WP_012280507.1

76. Guanosine-3',5'-bis(diphosphate) 3'-diphosphatase, EC 3.1.7.2
   H2O + Guanosine 3',5'-bis(diphosphate) => GDP + Diphosphate  (cytosol)
   Genes: WP_004287514.1

77. Glutathione hydralase (periplasmic), EC 3.4.19, 3.4.19.13
   Reduced glutathione + H2O => Cys-Gly + L-Glutamate  (periplasm)
   Genes: WP_004287942.1

78. GTP cyclohydrolase I, EC 3.5.4.16
   GTP + H2O => 2-Amino-4-hydroxy-6-(erythro-1,2,3-trihydroxypropyl)dihydropteridine triphosphate + Formate + H+  (cytosol)
   Genes: WP_012281063.1

79. Dihydroneopterin triphosphate pyrophosphatase, EC 3.6.1.67
   2-Amino-4-hydroxy-6-(erythro-1,2,3-trihydroxypropyl)dihydropteridine triphosphate + H2O => Dihydroneopterin monophosphate + H+ + Diphosphate  (cytosol)
   Genes: WP_004287849.1 or WP_012279932.1 or WP_012280448.1 or WP_012281038.1

80. Dihydroneopterin monophosphate dephosphorylase, EC 3.6.1.-
   Dihydroneopterin monophosphate + H2O => Dihydroneopterin + Phosphate  (cytosol)
   Genes: WP_004287849.1 or WP_012279932.1 or WP_012280448.1

81. GTP cyclohydrolase II (25drapp), EC 3.5.4.25
   GTP + 3 H2O => 2,5-Diamino-6-(ribosylamino)-4-(3H)-pyrimidinone 5'-phosphate + Formate + 2 H+ + Diphosphate  (cytosol)
   Genes: WP_012280147.1

82. Diaminohydroxyphosphoribosylaminopryrimidine deaminase (25drapp), EC 3.5.4.26
   2,5-Diamino-6-(ribosylamino)-4-(3H)-pyrimidinone 5'-phosphate + H+ + H2O => 5-Amino-6-(5'-phosphoribosylamino)uracil + Ammonium  (cytosol)
   Genes: WP_012280145.1

83. 5-amino-6-(5-phosphoribosylamino)uracil reductase, EC 1.1.1.193
   5-Amino-6-(5'-phosphoribosylamino)uracil + H+ + NADPH => 5-Amino-6-(5'-phosphoribitylamino)uracil + NADP+  (cytosol)
   Genes: WP_012280145.1

84. Pyrimidine phosphatase, EC 3.1.3.-
   5-Amino-6-(5'-phosphoribitylamino)uracil + H2O => 4-(1-D-Ribitylamino)-5-aminouracil + Phosphate  (cytosol)

85. GTP diphosphokinase, EC 2.7.6.5
   ATP + GTP => AMP + Guanosine 3'-diphosphate 5'-triphosphate + H+  (cytosol)
   Genes: WP_012280507.1

86. Guanosine 3'-diphosphate 5'-triphosphate 3'-diphosphatase, EC 3.1.7.2
   Guanosine 3'-diphosphate 5'-triphosphate + H2O => GTP + Diphosphate  (cytosol)
   Genes: WP_004287514.1

87. Guanosine-5'-triphosphate,3'-diphosphate diphosphatase, EC 3.6.1.40
   Guanosine 3'-diphosphate 5'-triphosphate + H2O => H+ + Phosphate + Guanosine 3',5'-bis(diphosphate)  (cytosol)
   Genes: WP_012280642.1

88. Hydroxymethylpyrimidine kinase (ATP), EC 2.7.1.49
   4-Amino-5-hydroxymethyl-2-methylpyrimidine + ATP => 4-Amino-2-methyl-5-phosphomethylpyrimidine + ADP + H+  (cytosol)
   Genes: WP_012279642.1 or WP_012280072.1

89. Isochorismate synthase, EC 5.4.4.2
   Chorismate <=> Isochorismate  (cytosol)

90. Lipoyl(octanoyl) transferase
   H+ + Octanoyl-ACP (n-C8:0ACP) => Acyl carrier protein + Octanoate (protein bound)  (cytosol)
   Genes: WP_012280997.1

91. Lipoate synthase
   [4Fe-4S] iron-sulfur cluster + 2 S-Adenosyl-L-methionine + H+ + NAD+ + Octanoate (protein bound) => [2Fe-2S] iron-sulfur cluster + 2 5'-Deoxyadenosine + 2 Fe2+ + Lipoate (protein bound) + 2 L-Methionine + NADH  (cytosol)
   Genes: lipA [WP_004287577_1]

92. Biotin synthase
   [2Fe-2S] iron-sulfur cluster + S-Adenosyl-L-methionine + Dethiobiotin => [2Fe-1S] desulfurated iron-sulfur cluster + Biotin + 5'-Deoxyadenosine + H+ + L-Methionine  (cytosol)
   Genes: WP_012281076.1

93. SUF [2Fe-2S] regeneration
   [2Fe-1S] desulfurated iron-sulfur cluster + ATP + H2O + SufBCD scaffold complex + SufSE with bound sulfur => ADP + 5 H+ + Phosphate + SufBCD with bound [2Fe-2S] cluster + SufSE sulfur acceptor complex  (cytosol)
   Genes: sufB [WP_004287775_1] and WP_012279671.1 and IMS64_RS06650 [WP_012280676_1] and WP_012281043.1 and WP_012281044.1

94. SUF [2Fe-2S] Synthesis II
   ATP + FADH2 + 2 Fe2+ + H2O + SufBCD with bound [2Fe-2S] cluster + 2 SufSE with bound sulfur => ADP + FAD + 7 H+ + Phosphate + SufBCD with two bound [2Fe-2S] clusters + 2 SufSE sulfur acceptor complex  (cytosol)

95. SUF [4Fe-4S] Reduction
   FADH2 + 2 H+ + SufBCD with two bound [2Fe-2S] clusters => FAD + SufBCD with bound [4Fe-4S] cluster  (cytosol)
   Genes: sufB [WP_004287775_1] and WP_012281043.1 and WP_012281044.1

96. SUF [4Fe-4S] Transfer
   4 H+ + SufBCD with bound [4Fe-4S] cluster => [4Fe-4S] iron-sulfur cluster + SufBCD scaffold complex  (cytosol)
   Genes: sufB [WP_004287775_1] and IMS64_RS03225 [WP_004288012_1] and WP_012281043.1 and WP_012281044.1

97. SUF Cysteine desulfuration
   L-Cysteine + SufSE sulfur acceptor complex => L-Alanine + SufSE with bound sulfur  (cytosol)
   Genes: WP_012279671.1 and IMS64_RS06650 [WP_012280676_1]

98. SUF [2Fe-2S] Transfer
   4 H+ + SufBCD with bound [2Fe-2S] cluster => [2Fe-2S] iron-sulfur cluster + SufBCD scaffold complex  (cytosol)
   Genes: sufB [WP_004287775_1] and IMS64_RS03225 [WP_004288012_1] and WP_012281043.1 and WP_012281044.1

99. 3-methyl-2-oxobutanoate hydroxymethyltransferase, EC 2.1.2.11
   3-Methyl-2-oxobutanoate + H2O + 5,10-Methylenetetrahydrofolate => 2-Dehydropantoate + 5,6,7,8-Tetrahydrofolate  (cytosol)
   Genes: WP_041268104.1

100. 2-dehydropantoate 2-reductase, EC 1.1.1.169
   2-Dehydropantoate + H+ + NADPH => NADP+ + (R)-Pantoate  (cytosol)

101. NAD diphosphatase, EC 3.6.1.9
   H2O + NAD+ => AMP + 2 H+ + NMN  (cytosol)
   Genes: WP_012280700.1

102. Nicotinamide-nucleotide adenylyltransferase, EC 2.7.7.18
   ATP + H+ + NMN => NAD+ + Diphosphate  (cytosol)
   Genes: WP_012279862.1

103. NAD kinase, EC 2.7.1.23
   ATP + NAD+ => ADP + H+ + NADP+  (cytosol)
   Genes: WP_012280652.1

104. NAD synthase (nh3), EC 6.3.1.5
   ATP + Deamino-NAD+ + Ammonium => AMP + H+ + NAD+ + Diphosphate  (cytosol)
   Genes: WP_004287429.1

105. Nicotinamidase, EC 3.5.1.19
   H2O + Nicotinamide => Nicotinate + Ammonium  (cytosol)
   Genes: WP_041268112.1

106. Octanoate non-lipoylated apo domain ligase
   ATP + H+ + Octanoate (n-C8:0) => AMP + Octanoate (protein bound) + Diphosphate  (cytosol)
   Genes: WP_012280899.1

107. Pyridoxal kinase, EC 2.7.1.35
   ATP + Pyridoxal => ADP + H+ + Pyridoxal 5'-phosphate  (cytosol)
   Genes: WP_012280072.1

108. Pyridoxine kinase, EC 2.7.1.35
   ATP + Pyridoxine => ADP + H+ + Pyridoxine 5'-phosphate  (cytosol)
   Genes: WP_012280072.1

109. Pyridoxine 5'-phosphate oxidase, EC 1.4.3.5
   O2 + Pyridoxine 5'-phosphate => Hydrogen peroxide + Pyridoxal 5'-phosphate  (cytosol)
   Genes: WP_012280947.1

110. O-succinylbenzoate-CoA synthase, EC 4.2.1.113
   2-Succinyl-6-hydroxy-2,4-cyclohexadiene-1-carboxylate => H2O + O-Succinylbenzoate  (cytosol)
   Genes: WP_012280945.1

111. O-succinylbenzoate-CoA ligase, EC 6.2.1.26
   ATP + CoA + O-Succinylbenzoate => AMP + Diphosphate + O-Succinylbenzoyl-CoA  (cytosol)
   Genes: WP_012281071.1

112. Naphthoate synthase, EC 4.1.3.36
   O-Succinylbenzoyl-CoA => CoA + 1,4-Dihydroxy-2-naphthoate  (cytosol)

113. Tyrosine lyase, EC 4.1.99.19
   S-Adenosyl-L-methionine + NADPH + L-Tyrosine => P-Cresol + 5'-Deoxyadenosine + Dehydroglycine + H+ + L-Methionine + NADP+  (cytosol)

114. 4-Hydroxy-L-threonine kinase, EC 2.7.1
   4-Hydroxy-L-threonine + ATP => ADP + H+ + O-Phospho-4-hydroxy-L-threonine  (cytosol)
   Genes: WP_012279812.1

115. 4-Hydroxy-L-threonine synthase, EC 4.2.3.1
   H2O + O-Phospho-4-hydroxy-L-threonine => 4-Hydroxy-L-threonine + Phosphate  (cytosol)
   Genes: thrC [WP_004287563_1] or WP_012279811.1

Genes: WP_012279812.1, thrC, WP_012279811.1, WP_012281070.1, WP_012280768.1, ubiE, WP_012279646.1, WP_012280145.1, WP_012280337.1, panD, WP_012281124.1, WP_012281076.1, WP_012280116.1, WP_012281119.1, WP_012280390.1, WP_012280147.1, WP_012280041.1, WP_012280016.1, WP_012280580.1, WP_012279959.1, WP_041268079.1, WP_004287849.1, WP_012279932.1, WP_012280448.1, WP_012281038.1, coaE, WP_012280574.1, WP_012281005.1, WP_012279916.1, WP_041268208.1, WP_012279886.1, WP_012281089.1, WP_004287514.1, WP_012280507.1, WP_012280012.1, WP_012280457.1, WP_012280045.1, WP_012281060.1, WP_004287942.1, WP_012281090.1, WP_012281063.1, WP_012280642.1, WP_012279941.1, WP_012280129.1, WP_012279642.1, WP_012280072.1, WP_012280778.1, WP_012280997.1, lipA, WP_012279595.1, WP_012280829.1, WP_012279738.1, WP_041268104.1, WP_012280700.1, WP_012280652.1, WP_004287429.1, WP_012279862.1, WP_041268112.1, WP_012281125.1, WP_012280989.1, WP_012280899.1, WP_012279877.1, WP_012280697.1, WP_012280947.1, WP_004287355.1, udk, WP_012279790.1, WP_012281169.1, WP_012280459.1, WP_012279670.1, WP_012281126.1, WP_012280146.1, WP_012280148.1, sufB, WP_012279671.1, IMS64_RS06650, WP_012281043.1, WP_012281044.1, IMS64_RS03225, WP_012281071.1, WP_012280945.1, WP_012281134.1, WP_012280038.1, WP_012280353.1